Selenocompound metabolism - Adhaeretor mobilis
KEGG pathway amob00450
Organism: Adhaeretor mobilis (Prokaryotes > Bacteria > Planctomycetota > Adhaeretor)
The steps and any description are KEGG's general ones. This genome's genes are matched to them by orthology.
Class: Metabolism > Metabolism of other amino acids

## Reactions
  L-Selenocysteine => L-Alanine + Hydrogen selenide. L-Selenocysteine + Reduced acceptor <=> Hydrogen selenide + L-Alanine + Acceptor (R03599, EC 4.4.1.16). Catalysed by cysteine desulfurase / selenocysteine lyase: csd_2 (HG15A2_47720).
  L-Seryl-tRNA(Sec) + Selenophosphoric acid => L-Selenocysteinyl-tRNA(Sec). L-Seryl-tRNA(Sec) + Selenophosphoric acid <=> L-Selenocysteinyl-tRNA(Sec) + Orthophosphate (R08219, EC 2.9.1.1). Catalysed by L-seryl-tRNA(Ser) seleniumtransferase: selA (HG15A2_34790).
  Selenate => Adenylyl selenate. ATP + Selenate <=> Diphosphate + Adenylyl selenate (R04929, EC 2.7.7.4). Catalysed by bifunctional enzyme CysN/CysC: cysNC (HG15A2_05310); sulfate adenylyltransferase subunit 2: cysD (HG15A2_05300).
  Se-Methyl-L-selenocysteine => Methaneselenol. Se-Methyl-L-selenocysteine + H2O <=> Pyruvate + Ammonia + Methaneselenol (R09366, EC 4.4.1.1). Catalysed by cystathionine gamma-lyase: metC (HG15A2_18550).
  L-Selenocysteine => L-Selenocystathionine. O-Phosphorylhomoserine + L-Selenocysteine <=> L-Selenocystathionine + Orthophosphate (R04944, EC 2.5.1.48). Catalysed by cystathionine gamma-synthase: metB (HG15A2_18540).
  Selenohomocysteine => L-Selenomethionine. Selenohomocysteine + 5-Methyltetrahydropteroyltri-L-glutamate <=> L-Selenomethionine + Tetrahydropteroyltri-L-glutamate (R09365, EC 2.1.1.13). Catalysed by 5-methyltetrahydrofolate--homocysteine methyltransferase: metH (HG15A2_40160).
  L-Selenomethionine => Methaneselenol. L-Selenomethionine + H2O <=> Methaneselenol + Ammonia + 2-Oxobutanoate (R04770, EC 4.4.1.1). Catalysed by cystathionine gamma-lyase: metC.
  L-Selenomethionine => Selenomethionyl-tRNA(Met). ATP + L-Selenomethionine + tRNA(Met) <=> AMP + Diphosphate + Selenomethionyl-tRNA(Met) (R04773, EC 6.1.1.10). Catalysed by methionyl-tRNA synthetase: metG (HG15A2_06310).
  L-Selenocysteine => L-Selenocystathionine. O-Succinyl-L-homoserine + L-Selenocysteine <=> L-Selenocystathionine + Succinate (R04946, EC 2.5.1.48). Catalysed by cystathionine gamma-synthase: metB.
  Selenite => Hydrogen selenide. Hydrogen selenide + 3 NADP+ + 3 H2O <=> Selenite + 3 NADPH + 5 H+ (R03596, EC 1.8.1.9). Catalysed by thioredoxin reductase (NADPH): trxB (HG15A2_11310).
  Methylselenic acid => Methaneselenol. 2 NADPH + 2 H+ + Methylselenic acid <=> 2 NADP+ + 2 H2O + Methaneselenol (R09372, EC 1.8.1.9). Catalysed by thioredoxin reductase (NADPH): trxB.

## Compounds on the reference map, across all species
Protein; L-Alanine; Hydrogen selenide; Dimethyl selenide; Selenophosphoric acid; L-Selenomethionine; Selenomethionyl-tRNA(Met); Selenite; Adenylyl selenate; L-Selenocysteine; Se-Methyl-L-selenocysteine; Se-Methylselenomethionine; gamma-Glutamyl-Se-methylselenocysteine; Selenate; Selenohomocysteine; L-Selenocystathionine; Methaneselenol; L-Seryl-tRNA(Sec); L-Selenocysteinyl-tRNA(Sec); O-Phosphoseryl-tRNA(Sec); Selenodiglutathione; Glutathioselenol; Trimethylselenonium; 1-Methylseleno-N-acetyl-D-galactosamine; Methylselenic acid; Methylselenopyruvate; Methylselenocysteine Se-oxide
